Sphingolipid metabolism in Huiozyma naganishii CBS 8797

Class: Lipid metabolism. Proteins placed by automatic annotation (unreviewed entries).

Member: 3-dehydrosphinganine reductase (EC 1.1.1.102). Genes: KNAG0C01750 (KNAG_0C01750, J7S4G8)
  sphinganine + NADP(+) = 3-oxosphinganine + NADPH + H(+) [RHEA:22640]
